L-phenylalanine degradation III in Ectocarpus fasciculatus
Subsystem of 16bestgem Ectocarpus fasciculatus MALE, a genome-scale metabolic model of Ectocarpus fasciculatus. It holds 3 reactions and 13 genes.

- L-phenylalanine + pyruvate <=> 3-phenyl-2-oxopropanoate + L-alanine in the cytosol. L-Phenylalanine(L-histidine):pyruvate aminotransferase, encoded by (E_fasciculatus_M_contig119_1959_1) or (E_fasciculatus_M_contig26_8635_1).
- L-phenylalanine + 2-oxoglutarate <=> 3-phenyl-2-oxopropanoate + L-glutamate in the cytosol. L-Phenylalanine:2-oxoglutarate aminotransferase, encoded by (E_fasciculatus_M_contig90_18581_1) or (E_fasciculatus_M_contig293_9687_1) or (E_fasciculatus_M_contig34_11072_1) or (E_fasciculatus_M_contig7_16598_1) or (E_fasciculatus_M_contig100_745_1) or (E_fasciculatus_M_contig126_2416_1).
- 2-phenylethanol + NAD+ <=> H+ + phenylacetaldehyde + NADH in the cytosol. Phenylethylalcohol:NAD+ oxidoreductase, encoded by (E_fasciculatus_M_contig9_18537_1) or (E_fasciculatus_M_contig182_5525_1) or (E_fasciculatus_M_contig106_1086_1) or (E_fasciculatus_M_contig652_16094_1) or (E_fasciculatus_M_contig106_1087_1 and E_fasciculatus_M_contig106_1086_1) or (E_fasciculatus_M_contig106_1087_1).

Genes: E_fasciculatus_M_contig119_1959_1, E_fasciculatus_M_contig26_8635_1, E_fasciculatus_M_contig90_18581_1, E_fasciculatus_M_contig293_9687_1, E_fasciculatus_M_contig34_11072_1, E_fasciculatus_M_contig7_16598_1, E_fasciculatus_M_contig100_745_1, E_fasciculatus_M_contig126_2416_1, E_fasciculatus_M_contig9_18537_1, E_fasciculatus_M_contig182_5525_1, E_fasciculatus_M_contig106_1086_1, E_fasciculatus_M_contig652_16094_1, E_fasciculatus_M_contig106_1087_1